Pathway: Efferocytosis - Nothoprocta perdicaria (Chilean tinamou)
KEGG pathway npd04148
Organism: Nothoprocta perdicaria (Chilean tinamou) (Eukaryotes > Animals > Birds > Palaeognathae)
Derived from the reference map by orthology, which does not show that the pathway is active here.
Class: Cellular Processes > Transport and catabolism

Interactions and regulation (reference wiring, genes placed by orthology)
Key: -> activation, -| inhibition, => induced expression, =| repressed expression, --- binding, -+- dissociation, ..> indirect effect, -/- lost interaction, ... state change.
CASP3 -> XKR9 group (XKR9, XKR6, XKR7, XKR4)
CASP3 -| ATP8A1 group (ATP8A1, ATP8A2, ATP11C, ATP11A, ATP11B)
XKR9 group --- BSG
XKR9 group ... Phosphatidylserine
Phosphatidylserine --- MFGE8; GAS6; PROS1; ADGRB1; 112954352 [TIMD4]/112954482 [HAVCR1]; STAB1/STAB2
MFGE8 --- ITGAV
ITGAV --- ITGB3/ITGB5
ITGB3/ITGB5 --- PTK2
PTK2 phosphorylates BCAR1
BCAR1 --- CRKL/CRK
CRKL/CRK -> DOCK1 (binding/association)
DOCK1 -> RAC1
RAC1 -> ABCA7/ABCA1
GAS6 --- MERTK; 112957509 [AXL]; TYRO3
MERTK -> MAPK1 (indirect effect)
MAPK1 => PTGS2; ATP2A2/ATP2A3 (indirect effect)
PTGS2 -> Prostaglandin E2 (indirect effect)
Prostaglandin E2 -> PTGER4/112957756 [PTGER2]
PTGER4/112957756 [PTGER2] -> CREB1 (indirect effect)
ATP2A2/ATP2A3 -| CAMK2D group (CAMK2D, CAMK2B, CAMK2G, CAMK2A) (indirect effect)
CAMK2D group phosphorylates MAPK13 group (MAPK13, MAPK14, MAPK11, MAPK12)
MAPK13 group phosphorylates MAPKAPK2
MAPKAPK2 ... ALOX5 (phosphorylation)
112957509 [AXL] --- ELMO1
ELMO1 --- DOCK1
TYRO3 --- ELMO1
PROS1 --- MERTK; TYRO3
ADGRB1 --- ELMO1
112954352 [TIMD4]/112954482 [HAVCR1] -> RAC1
STAB1/STAB2 --- GULP1
GULP1 -> RAC1
ATP8A1 group --- CDC50A/112944419 [TMEM30]
ATP8A1 group ... Phosphatidylserine
ATP --- P2RY2/P2RY6/P2RY12
UTP --- P2RY2/P2RY6/P2RY12
Sphingosine 1-phosphate --- S1PR1
S1PR1 -> NFATC2/NFATC1/NFATC3
NFATC2/NFATC1/NFATC3 => HIF1A/ARNT
CX3CL1 --- 112948568 [CX3CR1]
112948568 [CX3CR1] => MERTK (indirect effect)
THBS1 --- CD36
CD36 -> MAP2K1/MAP2K2 (indirect effect)
MAP2K1/MAP2K2 phosphorylates MAPK1
ANO6 group (ANO6, ANO3, ANO4, ANO5, ANO7, ANO9) ... Phosphatidylserine
CALR3/CALR --- LRP1; C1QA/C1QB/C1QC
C1QA/C1QB/C1QC --- LRP1; SCARF1
LRP1 --- GULP1
SCARF1 --- GULP1
PECAM1 --- PECAM1
PECAM1 -> PTPN6
ADAM17 group (ADAM17, ADAM10, ADAM9, 112947818 [ADAM9]) -| MERTK
MEGF11/MEGF10 --- C1QA/C1QB/C1QC; GULP1
JAK2 phosphorylates MAPK1
MAPK1 -> CEBPB
CEBPB => PPARG
PPARG --- RXRA
PPARG => MERTK; GAS6; MFGE8; CD36
RAB5A/RAB5C --- TGFBRAP1 group (TGFBRAP1, VPS8, VPS11, VPS16, VPS18, VPS33A)
S-Adenosyl-L-methionine -> DNMT3A
DNMT3A -| DUSP8 group (DUSP8, DUSP16, DUSP7, DUSP4, DUSP5) (indirect effect)
DUSP8 group -| MAPK1
NAD+ -> SIRT1
SIRT1 -> 112951232 [PBX1]
112951232 [PBX1] => IL10
SLC66A1L/SLC66A1 ... L-Arginine
VPS11 group (VPS11, VPS16, VPS18, VPS33A, VPS39, VPS41) --- RAB7A/RAB7B
LIPA/112948418 [LIPA]/112957812 [LIPA] -> NR1H3; PPARD/PPARG
NR1H3 => ABCA7/ABCA1
PLA2G15 -> PPARD/PPARG

Genes
112949866: cytochrome b-c1 complex subunit Rieske, mitochondrial [K00411; EC 7.1.1.8]
ALOX5 (112957209): arachidonate 5-lipoxygenase [K00461; EC 1.13.11.34]
112948418: lipase member K-like [K01052; EC 3.1.1.13]
LIPA (112957549): lysosomal acid lipase/cholesteryl ester hydrolase [K01052; EC 3.1.1.13]
112957812: lysosomal acid lipase/cholesteryl ester hydrolase-like [K01052; EC 3.1.1.13]
112956725: caspase-1-like [K01370; EC 3.4.22.36]
ARG2 (112946403): arginase-2, mitochondrial [K01476; EC 3.5.3.1]
ODC1 (112945464): ornithine decarboxylase [K01581; EC 4.1.1.17]
CASP3 (112942609): caspase-3 [K02187; EC 3.4.22.56]
PANX1 (112959012): pannexin-1 [K03443]
PROS1 (112945360): protein S [K03908]
C1QA (112957394): complement C1q subcomponent subunit A [K03986]
C1QB (112957389): complement C1q subcomponent subunit B [K03987]
C1QC (112957392): complement C1q subcomponent subunit C [K03988]
112948568: CX3C chemokine receptor 1 [K04192]
112957756: prostaglandin E receptor 2 [K04259]
PTGER4 (112944537): prostaglandin E receptor 4 [K04261]
P2RY2 (112948693): P2Y purinoceptor 2 [K04269]
P2RY6 (112948686): P2Y purinoceptor 6 [K04272]
S1PR1 (112951116): sphingosine 1-phosphate receptor 1 [K04288]
P2RY12 (112952362): P2Y purinoceptor 12 [K04298]
MAP2K1 (112948263): dual specificity mitogen-activated protein kinase kinase 1 [K04368; EC 2.7.12.2]
MAP2K2 (112949088): dual specificity mitogen-activated protein kinase kinase 2 [K04369; EC 2.7.12.2]
MAPK1 (112945932): mitogen-activated protein kinase 1 [K04371; EC 2.7.11.24]
RAC1 (112959749): ras-related C3 botulinum toxin substrate 1 isoform X1 [K04392]
CASP7 (112957190): caspase-7 isoform X1 [K04397; EC 3.4.22.60]
CRKL (112945911): crk-like protein [K04438]
CRK (112954570): adapter molecule crk isoform X1 [K04438]
MAPK13 (112959234): mitogen-activated protein kinase 13 [K04441; EC 2.7.11.24]
MAPK14 (112959267): mitogen-activated protein kinase 14 isoform X1 [K04441; EC 2.7.11.24]
MAPK11 (112959724): mitogen-activated protein kinase 11 [K04441; EC 2.7.11.24]
MAPK12 (112959727): mitogen-activated protein kinase 12 [K04441; EC 2.7.11.24]
MAPKAPK2 (112944579): MAP kinase-activated protein kinase 2 [K04443; EC 2.7.11.1]
NFATC1 (112943669): nuclear factor of activated T-cells, cytoplasmic 1 isoform X1 [K04446]
JAK2 (112947576): tyrosine-protein kinase JAK2 [K04447; EC 2.7.10.2]
DUSP8 (112945238): dual specificity protein phosphatase 8 [K04459; EC 3.1.3.16, 3.1.3.48]
DUSP16 (112951995): dual specificity protein phosphatase 16 [K04459; EC 3.1.3.16, 3.1.3.48]
DUSP7 (112953115): dual specificity protein phosphatase 7 [K04459; EC 3.1.3.16, 3.1.3.48]
DUSP4 (112953442): dual specificity protein phosphatase 4 [K04459; EC 3.1.3.16, 3.1.3.48]
DUSP5 (112957075): dual specificity protein phosphatase 5 isoform X1 [K04459; EC 3.1.3.16, 3.1.3.48]
PPARD (112959256): peroxisome proliferator-activated receptor delta isoform X1 [K04504]
CAMK2D (112943444): calcium/calmodulin-dependent protein kinase type II subunit delta isoform X1 [K04515; EC 2.7.11.17]
CAMK2B (112949910): calcium/calmodulin-dependent protein kinase type II subunit beta [K04515; EC 2.7.11.17]
CAMK2G (112951743): calcium/calmodulin-dependent protein kinase type II subunit gamma [K04515; EC 2.7.11.17]
CAMK2A (112954290): calcium/calmodulin-dependent protein kinase type II subunit alpha isoform X1 [K04515; EC 2.7.11.17]
LRP1 (112954130): low-density lipoprotein receptor-related protein 1 (alpha-2-macroglobulin receptor) [K04550]
ADGRB1 (112953991): adhesion G protein-coupled receptor B1 [K04596]
SPHK1 (112957692): sphingosine kinase 1 [K04718; EC 2.7.1.91]
112957509: tyrosine-protein kinase receptor UFO-like [K05115; EC 2.7.10.1]
TYRO3 (112942492): tyrosine-protein kinase receptor TYRO3 [K05116; EC 2.7.10.1]
MERTK (112951359): tyrosine-protein kinase Mer [K05117; EC 2.7.10.1]
IL10 (112944654): interleukin-10 [K05443]
GAS6 (112953178): growth arrest-specific 6 [K05464]
CX3CL1 (112943269): C-X3-C motif chemokine 1 [K05508]
ABCA7 (112946820): ATP-binding cassette, subfamily A (ABC1), member 1 [K05641]
ABCA1 (112956409): ATP-binding cassette, subfamily A (ABC1), member 1 [K05641]
PTPN6 (112960153): tyrosine-protein phosphatase non-receptor type 6 [K05697; EC 3.1.3.48]
PTK2 (112953989): focal adhesion kinase 1 isoform X1 [K05725; EC 2.7.10.2]
BCAR1 (112943196): breast cancer anti-estrogen resistance protein 1 [K05726]
ATP2A2 (112945874): sarcoplasmic/endoplasmic reticulum calcium ATPase 2 [K05853; EC 7.2.2.10]
ATP2A3 (112956683): sarcoplasmic/endoplasmic reticulum calcium ATPase 3 isoform X1 [K05853; EC 7.2.2.10]
CREB1 (112955975): cyclic AMP-responsive element-binding protein 1 isoform X1 [K05870]
ADAM17 (112945452): disintegrin and metalloproteinase domain-containing protein 17 [K06059; EC 3.4.24.86]
PLA2G15 (112950543): group XV phospholipase A2 isoform X1 [K06129; EC 3.1.1.5]
CD36 (112958383): platelet glycoprotein 4 [K06259]
CD47 (112949350): leukocyte surface antigen CD47 isoform X1 [K06266]
CD24 (112945116): CD24 antigen [K06469]
PECAM1 (112953711): platelet/endothelial cell adhesion molecule [K06471]
ITGAV (112942733): integrin alpha-V [K06487]
ITGB3 (112960286): integrin beta-3 [K06493]
BSG (112946910): basigin [K06535]
ITGB5 (112960176): integrin beta-5 isoform X1 [K06588]
ADAM10 (112952770): disintegrin and metalloproteinase domain-containing protein 10 [K06704; EC 3.4.24.81]
112947818: disintegrin and metalloproteinase domain-containing protein 9 [K06834; EC 3.4.24.-]
ADAM9 (112952918): disintegrin and metalloproteinase domain-containing protein 9 [K06834; EC 3.4.24.-]
PTPN11 (112945166): tyrosine-protein phosphatase non-receptor type 11 [K07293; EC 3.1.3.48]
112957413: tyrosine-protein phosphatase non-receptor type 11-like [K07293; EC 3.1.3.48]
SLC2A1 (112959626): MFS transporter, SP family, solute carrier family 2 (facilitated glucose transporter), member 1 [K07299]
RAB14 (112955948): ras-related protein Rab-14 [K07881]
RAB5A (112957210): ras-related protein Rab-5A [K07887]
RAB5C (112951795): ras-related protein Rab-5C [K07889]
RAB7A (112958596): ras-related protein Rab-7a [K07897; EC 3.6.5.2]
RAB7B (112944643): ras-related protein Rab-7b [K07898]
RAB17 (112955217): Ras-related protein Rab-17 [K07909]
CALR3 (112943926): calreticulin-3 isoform X1 [K08057]
CALR (112955511): calreticulin [K08057]
SLC16A1 (112951511): monocarboxylate transporter 1 [K08179]
HIF1A (112959669): hypoxia-inducible factor 1-alpha [K08268]
GPR132 (112947197): G protein-coupled receptor 132 [K08426]
RXRA (112955986): retinoic acid receptor RXR-alpha [K08524]
PPARG (112953033): peroxisome proliferator-activated receptor gamma isoform X1 [K08530]
NR1H3 (112943804): oxysterols receptor LXR-alpha [K08536]
CPT1A (112948819): carnitine O-palmitoyltransferase 1, liver isoform isoform X1 [K08765; EC 2.3.1.21]
ARNT (112952958): aryl hydrocarbon receptor nuclear translocator [K09097]
112951232: pre-B-cell leukemia transcription factor 1 [K09355]
CEBPB (112949648): CCAAT/enhancer-binding protein beta [K10048]
CH25H (112957470): cholesterol 25-hydroxylase [K10223; EC 1.14.99.38]
SIRT1 (112950210): NAD-dependent protein deacetylase sirtuin-1 [K11411; EC 2.3.1.286]
PTGS2 (112951111): prostaglandin G/H synthase 2 [K11987; EC 1.14.99.1]
ELMO1 (112948563): engulfment and cell motility protein 1 isoform X1 [K12366]
SGK1 (112954908): serine/threonine-protein kinase Sgk1 isoform X1 [K13302; EC 2.7.11.1]
DOCK1 (112949973): dedicator of cytokinesis protein 1 [K13708]
ATP8A1 (112945873): phospholipid-transporting ATPase IA isoform X1 [K14802; EC 7.6.2.1]
ATP8A2 (112956303): phospholipid-transporting ATPase IB [K14802; EC 7.6.2.1]
PLA2G6 (112947717): 85/88 kDa calcium-independent phospholipase A2 isoform X1 [K16343; EC 3.1.1.4]
THBS1 (112957975): thrombospondin-1 [K16857]
MFGE8 (112944804): lactadherin [K17253]
NFATC2 (112949627): nuclear factor of activated T-cells, cytoplasmic 2 isoform X1 [K17332]
NFATC3 (112947678): nuclear factor of activated T-cells, cytoplasmic 3 isoform X1 [K17333]
DNMT3A (112948490): DNA (cytosine-5)-methyltransferase 3A [K17398; EC 2.1.1.37]
STAB2 (112954868): stabilin-2 [K19013]
STAB1 (112953116): stabilin-1 [K19020]
ANO5 (112948824): anoctamin-5 [K19480]
ANO3 (112948829): anoctamin-3 [K19498]
ANO4 (112959499): anoctamin-4 [K19499]
ANO6 (112956787): anoctamin-6 [K19500]
ANO7 (112944853): anoctamin-7 [K19501]
ANO9 (112948046): anoctamin-9 [K19503]
TGFBRAP1 (112943334): vacuolar protein sorting-associated protein 3 [K20177]
VPS8 (112946795): vacuolar protein sorting-associated protein 8 [K20178]
VPS11 (112948077): vacuolar protein sorting-associated protein 11 homolog [K20179]
VPS16 (112955336): vacuolar protein sorting-associated protein 16 homolog [K20180]
VPS18 (112942498): vacuolar protein sorting-associated protein 18 homolog [K20181]
VPS33A (112949380): vacuolar protein sorting-associated protein 33A [K20182]
VPS39 (112942478): vam6/Vps39-like protein isoform X1 [K20183]
VPS41 (112943734): vacuolar protein sorting-associated protein 41 homolog [K20184]
112954482: hepatitis A virus cellular receptor 1 [K20413]
GULP1 (112942721): PTB domain-containing engulfment adapter protein 1 [K23285]
SLC66A1L (112952369): solute carrier family 66 (lysosomal lysine-arginine transporter), member 1 [K23678]
SLC66A1 (112959597): solute carrier family 66 (lysosomal lysine-arginine transporter), member 1 [K23678]
MEGF11 (112948304): multiple epidermal growth factor-like domains protein 11 [K24068]
MEGF10 (112953499): multiple epidermal growth factor-like domains protein 10 [K24068]
SCARF1 (112954693): scavenger receptor class F member 1 [K24318]
XKR6 (112948706): XK-related protein 4/6/7 [K26811]
XKR7 (112949539): XK-related protein 4/6/7 [K26811]
XKR4 (112956593): XK-related protein 4/6/7 [K26811]
XKR9 (112944196): XK-related protein 9 [K26814]
ATP11C (112944541): phospholipid-transporting ATPase IG isoform X1 [K26934; EC 7.6.2.1]
ATP11A (112951587): probable phospholipid-transporting ATPase IH [K26934; EC 7.6.2.1]
ATP11B (112952350): probable phospholipid-transporting ATPase IF isoform X1 [K26934; EC 7.6.2.1]
112944419: cell cycle control protein 50 [K26935]
CDC50A (112957586): cell cycle control protein 50 [K26935]
112954352: T-cell immunoglobulin and mucin domain-containing protein 4 [K26936]
